Organism: Halalkalibacter akibai JCM 9157. Proteins placed by automatic annotation (unreviewed entries).

Sub-pathway: sulfite from sulfate
Step 1 of 3: sulfate adenylyltransferase (EC 2.7.7.4). Genes: sat (JCM9157_513, W4QQA6)
  sulfate + ATP + H(+) = adenosine 5'-phosphosulfate + diphosphate [RHEA:18133]
Step 2 of 3: adenylyl-sulfate kinase (EC 2.7.1.25). Genes: cysC (JCM9157_515, W4QN63)
  adenosine 5'-phosphosulfate + ATP = 3'-phosphoadenylyl sulfate + ADP + H(+) [RHEA:24152]

Sub-pathway: hydrogen sulfide from sulfite (NADPH route)
Step 1 of 1: assimilatory sulfite reductase (NADPH) (EC 1.8.1.2). Genes: cysI (JCM9157_2312, W4QUB8)
  hydrogen sulfide + 3 NADP(+) + 3 H2O = sulfite + 3 NADPH + 4 H(+) [RHEA:13801]

Pathway: hydrogen sulfide biosynthesis (sulfur metabolism) in Halalkalibacter akibai JCM 9157.
